A KEGG organism pathway
Organism: Parasedimentitalea psychrophila (Prokaryotes > Bacteria > Alphaproteobacteria > Parasedimentitalea)
Projected from a reference pathway through KEGG orthologs, so not all of it need apply to this organism.

Reaction sequence 1:
1. Propanoyl-CoA => (S)-Methylmalonyl-CoA. ATP + Propanoyl-CoA + HCO3- <=> ADP + Orthophosphate + (S)-Methylmalonyl-CoA (R01859, EC 6.4.1.3). Catalysed by propionyl-CoA carboxylase alpha subunit: QPJ95_15355; propionyl-CoA carboxylase beta subunit: QPJ95_15330.
2. (S)-Methylmalonyl-CoA <=> (R)-Methylmalonyl-CoA. (R)-Methylmalonyl-CoA <=> (S)-Methylmalonyl-CoA (R02765, EC 5.1.99.1). Catalysed by methylmalonyl-CoA/ethylmalonyl-CoA epimerase: mce (QPJ95_12555).
3. (R)-Methylmalonyl-CoA <=> Succinyl-CoA (R00833, EC 5.4.99.2). Catalysed by methylmalonyl-CoA mutase: scpA (QPJ95_15375).

Reaction sequence 2 (genes listed for only part of it):
1. L-Leucine <=> 4-Methyl-2-oxopentanoate. L-Leucine + 2-Oxoglutarate <=> 4-Methyl-2-oxopentanoate + L-Glutamate (R01090, EC 2.6.1.42). Catalysed by branched-chain amino acid aminotransferase: QPJ95_04540, QPJ95_07930, QPJ95_08375.
2. 4-Methyl-2-oxopentanoate + Enzyme N6-(lipoyl)lysine => [Dihydrolipoyllysine-residue (2-methylpropanoyl)transferase] S-(3-methylbutanoyl)dihydrolipoyllysine. 4-Methyl-2-oxopentanoate + Thiamin diphosphate <=> 3-Methyl-1-hydroxybutyl-ThPP + CO2 (R07601, EC 1.2.4.4). Catalysed by 2-oxoisovalerate dehydrogenase E1 component: QPJ95_19410. Then: 3-Methyl-1-hydroxybutyl-ThPP + Enzyme N6-(lipoyl)lysine <=> [Dihydrolipoyllysine-residue (2-methylpropanoyl)transferase] S-(3-methylbutanoyl)dihydrolipoyllysine + Thiamin diphosphate (R07602, EC 1.2.4.4). Catalysed by 2-oxoisovalerate dehydrogenase E1 component: QPJ95_19410.
3. [Dihydrolipoyllysine-residue (2-methylpropanoyl)transferase] S-(3-methylbutanoyl)dihydrolipoyllysine => 3-Methylbutanoyl-CoA + Enzyme N6-(dihydrolipoyl)lysine. Reaction R04097. No gene is listed for this step.
4. Enzyme N6-(dihydrolipoyl)lysine => Enzyme N6-(lipoyl)lysine. Enzyme N6-(dihydrolipoyl)lysine + NAD+ <=> Enzyme N6-(lipoyl)lysine + NADH + H+ (R07618, EC 1.8.1.4). Catalysed by dihydrolipoyl dehydrogenase: lpdA (QPJ95_04745), lpdA (QPJ95_17045).
5. From the product of step 3: 3-Methylbutanoyl-CoA => 3-Methylcrotonyl-CoA. 3-Methylbutanoyl-CoA + FAD <=> 3-Methylcrotonyl-CoA + FADH2 (R04095, EC 1.3.8.4, 1.3.8.7). Catalysed by acyl-CoA dehydrogenase: QPJ95_19875, QPJ95_22115, QPJ95_22190, QPJ95_12420; isovaleryl-CoA dehydrogenase: QPJ95_00395.
6. 3-Methylcrotonyl-CoA => 3-Methylglutaconyl-CoA. ATP + 3-Methylcrotonyl-CoA + HCO3- <=> ADP + Orthophosphate + 3-Methylglutaconyl-CoA (R04138, EC 6.4.1.4). Catalysed by 3-methylcrotonyl-CoA carboxylase alpha subunit: QPJ95_00375; 3-methylcrotonyl-CoA carboxylase beta subunit: QPJ95_00380.
7. 3-Methylglutaconyl-CoA <=> (S)-3-Hydroxy-3-methylglutaryl-CoA. (S)-3-Hydroxy-3-methylglutaryl-CoA <=> 3-Methylglutaconyl-CoA + H2O (R02085, EC 4.2.1.18). Catalysed by methylglutaconyl-CoA hydratase: QPJ95_00365.
8. (S)-3-Hydroxy-3-methylglutaryl-CoA => Acetoacetate. (S)-3-Hydroxy-3-methylglutaryl-CoA <=> Acetyl-CoA + Acetoacetate (R01360, EC 4.1.3.4). Catalysed by hydroxymethylglutaryl-CoA lyase: QPJ95_00370.

Further reactions:
* L-Leucine <=> 4-Methyl-2-oxopentanoate. L-Leucine + H2O + NAD+ <=> 4-Methyl-2-oxopentanoate + Ammonia + NADH + H+ (R01088, EC 1.4.1.9). Catalysed by leucine dehydrogenase: QPJ95_15730.
* 3-Methyl-2-oxobutanoic acid + Thiamin diphosphate => 2-Methyl-1-hydroxypropyl-ThPP. 3-Methyl-2-oxobutanoic acid + Thiamin diphosphate <=> 2-Methyl-1-hydroxypropyl-ThPP + CO2 (R07599, EC 1.2.4.4). Catalysed by 2-oxoisovalerate dehydrogenase E1 component: QPJ95_19410.
* 2-Methyl-1-hydroxypropyl-ThPP + Enzyme N6-(lipoyl)lysine <=> [Dihydrolipoyllysine-residue (2-methylpropanoyl)transferase] S-(2-methylpropanoyl)dihydrolipoyllysine + Thiamin diphosphate (R07600, EC 1.2.4.4). Catalysed by 2-oxoisovalerate dehydrogenase E1 component: QPJ95_19410.
* (S)-3-Methyl-2-oxopentanoic acid + Thiamin diphosphate => 2-Methyl-1-hydroxybutyl-ThPP. (S)-3-Methyl-2-oxopentanoic acid + Thiamin diphosphate <=> 2-Methyl-1-hydroxybutyl-ThPP + CO2 (R07603, EC 1.2.4.4). Catalysed by 2-oxoisovalerate dehydrogenase E1 component: QPJ95_19410.
* Enzyme N6-(lipoyl)lysine + 2-Methyl-1-hydroxybutyl-ThPP => [Dihydrolipoyllysine-residue (2-methylpropanoyl)transferase] S-(2-methylbutanoyl)dihydrolipoyllysine + Thiamin diphosphate. 2-Methyl-1-hydroxybutyl-ThPP + Enzyme N6-(lipoyl)lysine <=> [Dihydrolipoyllysine-residue (2-methylpropanoyl)transferase] S-(2-methylbutanoyl)dihydrolipoyllysine + Thiamin diphosphate (R07604, EC 1.2.4.4). Catalysed by 2-oxoisovalerate dehydrogenase E1 component: QPJ95_19410.
* (S)-2-Methylbutanoyl-CoA => 2-Methylbut-2-enoyl-CoA. (S)-2-Methylbutanoyl-CoA + Acceptor <=> 2-Methylbut-2-enoyl-CoA + Reduced acceptor (R03172, EC 1.3.8.7). Catalysed by acyl-CoA dehydrogenase: QPJ95_19875, QPJ95_22115, QPJ95_22190, QPJ95_12420.
* 2-Methylbut-2-enoyl-CoA => (2S,3S)-3-Hydroxy-2-methylbutanoyl-CoA. (2S,3S)-3-Hydroxy-2-methylbutanoyl-CoA <=> 2-Methylbut-2-enoyl-CoA + H2O (R04204, EC 4.2.1.17). Catalysed by 3-hydroxyacyl-CoA dehydrogenase / enoyl-CoA hydratase / 3-hydroxybutyryl-CoA epimerase: QPJ95_23130.
* (2S,3S)-3-Hydroxy-2-methylbutanoyl-CoA <=> 2-Methylacetoacetyl-CoA. (2S,3S)-3-Hydroxy-2-methylbutanoyl-CoA + NAD+ <=> 2-Methylacetoacetyl-CoA + NADH + H+ (R04203, EC 1.1.1.35). Catalysed by 3-hydroxyacyl-CoA dehydrogenase / enoyl-CoA hydratase / 3-hydroxybutyryl-CoA epimerase: QPJ95_23130.
* Acetyl-CoA <=> Acetoacetyl-CoA. 2 Acetyl-CoA <=> CoA + Acetoacetyl-CoA (R00238, EC 2.3.1.9). Catalysed by acetyl-CoA C-acetyltransferase: QPJ95_23120, QPJ95_04470, QPJ95_04825, QPJ95_07180, QPJ95_08850.
* 2-Methylpropanoyl-CoA => 2-Methylprop-2-enoyl-CoA. 2-Methylpropanoyl-CoA + Acceptor <=> 2-Methylprop-2-enoyl-CoA + Reduced acceptor (R02661, EC 1.3.8.7). Catalysed by acyl-CoA dehydrogenase: QPJ95_19875, QPJ95_22115, QPJ95_22190, QPJ95_12420.
* 2-Methylprop-2-enoyl-CoA => (S)-3-Hydroxyisobutyryl-CoA. 2-Methylprop-2-enoyl-CoA + H2O <=> (S)-3-Hydroxyisobutyryl-CoA (R04224, EC 4.2.1.17). Catalysed by 3-hydroxyacyl-CoA dehydrogenase / enoyl-CoA hydratase / 3-hydroxybutyryl-CoA epimerase: QPJ95_23130.
* (S)-3-Hydroxyisobutyrate <=> (S)-Methylmalonate semialdehyde. (S)-3-Hydroxyisobutyrate + NAD+ <=> (S)-Methylmalonate semialdehyde + NADH + H+ (R05066, EC 1.1.1.31). Catalysed by 3-hydroxyisobutyrate dehydrogenase: QPJ95_20610, QPJ95_22085, QPJ95_14325, mmsB (QPJ95_18055).
* (S)-Methylmalonate semialdehyde => Methylmalonate. (S)-Methylmalonate semialdehyde + NAD+ + H2O <=> Methylmalonate + NADH + H+ (R03869, EC 1.2.1.3). Catalysed by aldehyde dehydrogenase (NAD+): QPJ95_22090, QPJ95_07105, QPJ95_08910, QPJ95_09010.
* Methylmalonate => (R)-Methylmalonyl-CoA. Methylmalonate + CoA + ATP <=> (R)-Methylmalonyl-CoA + AMP + Diphosphate (R03383, EC 6.2.1.-). Catalysed by malonyl-CoA/methylmalonyl-CoA synthetase: QPJ95_14555.
* 3-Methylcrotonyl-CoA <=> 3-Hydroxyisovaleryl-CoA. 3-Hydroxyisovaleryl-CoA <=> 3-Methylcrotonyl-CoA + H2O (R04137, EC 4.2.1.17). Catalysed by 3-hydroxyacyl-CoA dehydrogenase / enoyl-CoA hydratase / 3-hydroxybutyryl-CoA epimerase: QPJ95_23130.
* Acetoacetate <=> Acetoacetyl-CoA. Succinyl-CoA + Acetoacetate <=> Succinate + Acetoacetyl-CoA (R00410, EC 2.8.3.5). Catalysed by 3-oxoacid CoA-transferase subunit A: QPJ95_03000; 3-oxoacid CoA-transferase subunit B: QPJ95_03005.
* L-Valine <=> 3-Methyl-2-oxobutanoic acid. L-Valine + 2-Oxoglutarate <=> 3-Methyl-2-oxobutanoic acid + L-Glutamate (R01214, EC 2.6.1.42). Catalysed by branched-chain amino acid aminotransferase: QPJ95_04540, QPJ95_07930, QPJ95_08375.
* L-Valine <=> 3-Methyl-2-oxobutanoic acid. L-Valine + H2O + NAD+ <=> 3-Methyl-2-oxobutanoic acid + Ammonia + NADH + H+ (R01434, EC 1.4.1.9). Catalysed by leucine dehydrogenase: QPJ95_15730.
* 2-Methyl-3-oxopropanoate => Propanoyl-CoA. 2-Methyl-3-oxopropanoate + CoA + NAD+ <=> Propanoyl-CoA + CO2 + NADH + H+ (R00922, EC 1.2.1.27). Catalysed by malonate-semialdehyde dehydrogenase (acetylating) / methylmalonate-semialdehyde dehydrogenase: QPJ95_13025.
* L-Isoleucine <=> (S)-3-Methyl-2-oxopentanoic acid. L-Isoleucine + 2-Oxoglutarate <=> (S)-3-Methyl-2-oxopentanoic acid + L-Glutamate (R02199, EC 2.6.1.42). Catalysed by branched-chain amino acid aminotransferase: QPJ95_04540, QPJ95_07930, QPJ95_08375.

This pathway is Valine, leucine and isoleucine degradation - Parasedimentitalea psychrophila.
KEGG pathway ppso00280
Class: Metabolism > Amino acid metabolism

Modules complete in this genome:
* Propanoyl-CoA metabolism, propanoyl-CoA => succinyl-CoA (M00741)
